Organism: Cercopithifilaria johnstoni. Proteins placed by automatic annotation (unreviewed entries).

Sub-pathway: dUMP from dCTP (dUTP route)
Step 2 of 2: dUTP diphosphatase (EC 3.6.1.23). Genes: CJOHNSTONI_LOCUS2390 (A0A8J2LZA6)
  dUTP + H2O = dUMP + diphosphate + H(+) [RHEA:10248]

Pathway: dUMP biosynthesis (pyrimidine metabolism) in Cercopithifilaria johnstoni.
